Pathway: Chloroalkane and chloroalkene degradation - Streptomyces antimycoticus
KEGG pathway sant00625
Organism: Streptomyces antimycoticus (Prokaryotes > Bacteria > Actinomycetota > Streptomyces)
The steps and any description are KEGG's general ones. This genome's genes are matched to them by orthology.
Only part of this genome's gene assignments is listed here.
Class: Metabolism > Xenobiotics biodegradation and metabolism

Reactions
* Formaldehyde => Formate. Formaldehyde + NAD+ + H2O <=> Formate + NADH + H+ (R00604, EC 1.2.1.46). Catalysed by glutathione-independent formaldehyde dehydrogenase: QR300_06335, QR300_35525.
* Formaldehyde => Formate. 2 Formaldehyde + H2O <=> Formate + Methanol (R00614, EC 1.2.98.1). Catalysed by formaldehyde dismutase / methanol dehydrogenase: mdo (QR300_11405).
* Chloroacetaldehyde => Chloroacetic acid. Chloroacetaldehyde + NAD+ + H2O <=> Chloroacetic acid + NADH + H+ (R05286, EC 1.2.1.3). Catalysed by aldehyde dehydrogenase (NAD+): QR300_01000, QR300_23400, QR300_25300, QR300_30350, QR300_41925.
* Chloroacetic acid => Glycolate. Chloroacetic acid + H2O <=> Glycolate + Hydrochloric acid (R05287, EC 3.8.1.2, 3.8.1.3). Catalysed by 2-haloacid dehalogenase: QR300_22605, QR300_39245; haloacetate dehalogenase: QR300_18665.
* trans-3-Chloro-2-propene-1-ol => trans-3-Chloroallyl aldehyde. trans-3-Chloro-2-propene-1-ol + NAD+ <=> trans-3-Chloroallyl aldehyde + NADH + H+ (R05233, EC 1.1.1.1). Catalysed by S-(hydroxymethyl)glutathione dehydrogenase / alcohol dehydrogenase: QR300_30445; alcohol dehydrogenase, propanol-preferring: QR300_27965.
* trans-3-Chloroallyl aldehyde => trans-3-Chloroacrylic acid. trans-3-Chloroallyl aldehyde + H2O <=> trans-3-Chloroacrylic acid + 2 H+ (R05237, EC 1.2.1.3). Catalysed by aldehyde dehydrogenase (NAD+): QR300_01000, QR300_23400, QR300_25300, QR300_30350, QR300_41925.
* cis-3-Chloro-2-propene-1-ol => cis-3-Chloroallyl aldehyde. cis-3-Chloro-2-propene-1-ol + NAD+ <=> cis-3-Chloroallyl aldehyde + NADH + H+ (R05234, EC 1.1.1.1). Catalysed by S-(hydroxymethyl)glutathione dehydrogenase / alcohol dehydrogenase: QR300_30445; alcohol dehydrogenase, propanol-preferring: QR300_27965.
* cis-3-Chloroallyl aldehyde => cis-3-Chloroacrylic acid. cis-3-Chloroallyl aldehyde + H2O <=> cis-3-Chloroacrylic acid + 2 H+ (R05238, EC 1.2.1.3). Catalysed by aldehyde dehydrogenase (NAD+): QR300_01000, QR300_23400, QR300_25300, QR300_30350, QR300_41925.
